Spermidine biosynthesis in Nocardia macrotermitis

Class: Amine and polyamine biosynthesis. Proteins placed by automatic annotation (unreviewed entries).

Sub-pathway: spermidine from putrescine
Step 1 of 1: spermidine synthase (EC 2.5.1.16). Genes: speE (NRB20_07160, A0A7K0CXI6)
  S-adenosyl 3-(methylsulfanyl)propylamine + putrescine = S-methyl-5'-thioadenosine + spermidine + H(+) [RHEA:12721]
